Organism: Mus musculus (translated from human by orthology)
Evidence: text mining, prediction, high-throughput screens or automatic expansion of pathway diagrams; not curated as such by hand

Text-mined or predicted regulation:
- Transcription factors without a cited paper, each regulates transcription of [this gene product]: Arid2, Etv4, Tgif2, Zhx2 [ReMap, DoRothEA confidence D]; Atf3, Foxa1, Rxra, Six5 [ENCODE-proximal]; Cebpa [ARACNe-GTEx, PAZAR, DoRothEA confidence D]; Cebpb, Ep300, Gata2, Jun, Jund, Max, Myc, Spi1, Tal1 [ENCODE-distal]; Ctcf, E2f1, Esr1, Foxp1, Hnf4a, Runx1, Stat1 [PAZAR, DoRothEA confidence D]; E2f4 [JASPAR, PAZAR, DoRothEA confidence C]; Egr1 [ENCODE-distal, PAZAR, DoRothEA confidence D]

Target: Ormdl3
Identifier: Q9CPZ6
Protein name: ORM1-like protein 3